# beta-Lactam resistance - Proteus vulgaris
KEGG pathway pvg01501
Organism: Proteus vulgaris (Prokaryotes > Bacteria > Enterobacteria > Proteus)
Genes are placed on KEGG's reference pathway by orthology. The organism may not use every step.
Class: Human Diseases > Drug resistance: antimicrobial

The beta-lactam antibiotics are the most widely used group of antibiotics, which exert their effect by interfering with the structural crosslinking of peptidoglycans in bacterial cell walls. Over the past decades, a rapid increase in the number of beta-lactam-resistant clinical isolates is observed. Bacterial resistance to beta-lactam antibiotics can be achieved by any of the following strategies: producing inactivating enzymes called beta-lactamases, altering the beta-lactam targets of penicillin-binding proteins (PBPs), reducing transport of beta-lactams into the periplasmic space via changes in porins, and using the mechanisms for exclusion of beta-lactams by way of efflux pumps. Resistance may result from intrinsic properties of organisms, through gene mutations, and through plasmid- and transposon-specified genes.

[Interactions and regulation (reference wiring, genes placed by orthology)]
- UDPMurNAc(oyl-L-Ala-D-gamma-Glu-L-Lys-D-Ala-D-Ala) inhibits CRN77_11960 [ampR].
- CRN77_16175 [ompF] activates beta-Lactam antibiotics.
- beta-Lactam antibiotics inhibits CRN77_04510 [mrcA], CRN77_17385 [mrdA], CRN77_08715 [ftsI] and the complex of CRN77_00575 [acrB] + CRN77_00570 [acrA] + CRN77_07265 [tolC]/CRN77_13025 [tolC].
- beta-Lactam antibiotics indirectly activates CRN77_00680 [ampG] and oppD group (oppD, CRN77_13550 [oppA], CRN77_11690 [oppA], CRN77_11695 [oppA], CRN77_11700 [oppB], CRN77_11705 [oppC], CRN77_11715 [oppF]).
- oppD group indirectly activates CRN77_14825 [nagZ].
- CRN77_00680 [ampG] indirectly activates CRN77_14825 [nagZ].
- CRN77_14825 [nagZ] indirectly inhibits CRN77_11960 [ampR].
- CRN77_11955 [penP] inhibits beta-Lactam antibiotics.

[Genes]
- CRN77_16175: porin [K09476]
- CRN77_00680: muropeptide transporter AmpG [K08218]
- CRN77_14825: beta-N-acetylhexosaminidase [K01207; EC 3.2.1.52]
- CRN77_11960: LysR family transcriptional regulator [K17850]
- CRN77_13550: oligopeptide ABC transporter substrate-binding protein OppA [K15580]
- CRN77_11690: oligopeptide ABC transporter substrate-binding protein OppA [K15580]
- CRN77_11695: oligopeptide ABC transporter substrate-binding protein OppA [K15580]
- CRN77_11700: oligopeptide ABC transporter permease OppB [K15581]
- CRN77_11705: oligopeptide ABC transporter permease OppC [K15582]
- oppD (CRN77_11710): ABC transporter ATP-binding protein [K15583]
- CRN77_11715: oligopeptide ABC transporter ATP-binding protein OppF [K10823]
- CRN77_11955: class A beta-lactamase [K17836; EC 3.5.2.6]
- CRN77_02265: RNA ligase RtcB family protein [K18148]
- CRN77_00570: efflux transporter periplasmic adaptor subunit [K03585]
- CRN77_00575: hydrophobe/amphiphile efflux-1 family RND transporter [K18138]
- CRN77_07265: outer membrane channel protein TolC [K12340]
- CRN77_13025: transporter [K12340]
- CRN77_04510: carboxypeptidase/penicillin-binding protein 1A [K05366; EC 2.4.99.28, 3.4.16.4]
- CRN77_17385: penicillin-binding protein 2 [K05515; EC 3.4.16.4]
- CRN77_08715: peptidoglycan glycosyltransferase FtsI [K03587; EC 3.4.16.4]
